Glycolysis / Gluconeogenesis - Kryptolebias marmoratus (mangrove rivulus)
KEGG pathway kmr00010
Organism: Kryptolebias marmoratus (mangrove rivulus) (Eukaryotes > Animals > Fishes > other Teleostei)
Genes are placed on KEGG's reference pathway by orthology. The organism may not use every step.
Class: Metabolism > Carbohydrate metabolism

Glycolysis is the process of converting glucose into pyruvate and generating small amounts of ATP (energy) and NADH (reducing power). It is a central pathway that produces important precursor metabolites: six-carbon compounds of glucose-6P and fructose-6P and three-carbon compounds of glycerone-P, glyceraldehyde-3P, glycerate-3P, phosphoenolpyruvate, and pyruvate. Acetyl-CoA, another important precursor metabolite, is produced by oxidative decarboxylation of pyruvate. When the enzyme genes of this pathway are examined in completely sequenced genomes, the reaction steps of three-carbon compounds from glycerone-P to pyruvate form a conserved core module, which is found in almost all organisms and which sometimes contains operon structures in bacterial genomes. Gluconeogenesis is a synthesis pathway of glucose from noncarbohydrate precursors. It is essentially a reversal of glycolysis with minor variations of alternative paths.

Glycolysis (Embden-Meyerhof pathway), glucose => pyruvate (module M00001, complete in this genome)
Step 1: alpha-D-Glucose => alpha-D-Glucose 6-phosphate. ATP + alpha-D-Glucose <=> ADP + alpha-D-Glucose 6-phosphate (R01786, EC 2.7.1.1, 2.7.1.2). Catalysed by hexokinase: 108228271, 108228305, hk2 (108235004), hk1 (108237405), 108237421, 108245317; glucokinase: gck (108233647). Alternatively: alpha-D-Glucose + ADP <=> alpha-D-Glucose 6-phosphate + AMP (R09085, EC 2.7.1.147). Catalysed by ADP-dependent glucokinase: adpgk2 (108237299), adpgk (108248323).
Step 2: alpha-D-Glucose 6-phosphate <=> D-Fructose 6-phosphate (R13199, EC 5.3.1.9). Catalysed by glucose-6-phosphate isomerase: gpia (108228434), gpib (108243355).
Step 3: D-Fructose 6-phosphate => D-Fructose 1,6-bisphosphate. ATP + D-Fructose 6-phosphate <=> ADP + D-Fructose 1,6-bisphosphate (R00756, EC 2.7.1.11). Catalysed by 6-phosphofructokinase 1: pfkmb (108235781), pfkla (108240770), 108243848, 108244612, pfkpa (108247344).
Step 4: D-Fructose 1,6-bisphosphate <=> Glycerone phosphate + D-Glyceraldehyde 3-phosphate (R01068, EC 4.1.2.13). Catalysed by fructose-bisphosphate aldolase, class I: aldocb (108237013), aldob (108242410), aldoca (108247274), aldoab (108249121).
Step 5: Glycerone phosphate <=> D-Glyceraldehyde 3-phosphate. D-Glyceraldehyde 3-phosphate <=> Glycerone phosphate (R01015, EC 5.3.1.1). Catalysed by triosephosphate isomerase (TIM): tpi1b (108235445), 108242621.
Step 6: D-Glyceraldehyde 3-phosphate <=> 3-Phospho-D-glyceroyl phosphate. D-Glyceraldehyde 3-phosphate + Orthophosphate + NAD+ <=> 3-Phospho-D-glyceroyl phosphate + NADH + H+ (R01061, EC 1.2.1.12). Catalysed by glyceraldehyde 3-phosphate dehydrogenase (phosphorylating): gapdh (108235429), 108242665; glyceraldehyde-3-phosphate dehydrogenase (phosphorylating), spermatogenic: gapdhs (108232289).
Step 7: 3-Phospho-D-glyceroyl phosphate <=> 3-Phospho-D-glycerate. ATP + 3-Phospho-D-glycerate <=> ADP + 3-Phospho-D-glyceroyl phosphate (R01512, EC 2.7.2.3). Catalysed by phosphoglycerate kinase: pgk1 (108238097).
Step 8: 3-Phospho-D-glycerate <=> 2-Phospho-D-glycerate. 2-Phospho-D-glycerate <=> 3-Phospho-D-glycerate (R01518, EC 5.4.2.11). Catalysed by 2,3-bisphosphoglycerate-dependent phosphoglycerate mutase: pgam2 (108232557), 108242709, pgam1b (108247963); bisphosphoglycerate/phosphoglycerate mutase: bpgm (108229885).
Step 9: 2-Phospho-D-glycerate <=> Phosphoenolpyruvate. 2-Phospho-D-glycerate <=> Phosphoenolpyruvate + H2O (R00658, EC 4.2.1.11). Catalysed by enolase 1/2/3: eno1b (108231175), 108235420, eno1a (108236818), 108242675; enolase 4: eno4 (108239139).
Step 10: Phosphoenolpyruvate => Pyruvate. ATP + Pyruvate <=> ADP + Phosphoenolpyruvate (R00200, EC 2.7.1.40). Catalysed by pyruvate kinase: pkmb (108230170), pklr (108235536), pkma (108240265).

Gluconeogenesis, oxaloacetate => fructose-6P (module M00003, complete in this genome)
Step 1: Oxaloacetate => Phosphoenolpyruvate. GTP + Oxaloacetate <=> GDP + Phosphoenolpyruvate + CO2 (R00431, EC 4.1.1.32). Catalysed by phosphoenolpyruvate carboxykinase (GTP): pck1 (108243626), pck2 (108245442). Alternatively: ITP + Oxaloacetate <=> IDP + Phosphoenolpyruvate + CO2 (R00726, EC 4.1.1.32). Catalysed by phosphoenolpyruvate carboxykinase (GTP): pck1, pck2.
Step 2: Phosphoenolpyruvate <=> 2-Phospho-D-glycerate. Reaction R00658 (eno1b, 108235420, eno1a, 108242675, eno4), as in step 9 of module M00001.
Step 3: 2-Phospho-D-glycerate <=> 3-Phospho-D-glycerate. Reaction R01518 (pgam2, 108242709, pgam1b, bpgm), as in step 8 of module M00001.
Step 4: 3-Phospho-D-glycerate <=> 3-Phospho-D-glyceroyl phosphate. Reaction R01512 (pgk1), as in step 7 of module M00001.
Step 5: 3-Phospho-D-glyceroyl phosphate <=> D-Glyceraldehyde 3-phosphate. Reaction R01061 (gapdh, 108242665, gapdhs), as in step 6 of module M00001.
Step 6: D-Glyceraldehyde 3-phosphate <=> Glycerone phosphate. Reaction R01015 (tpi1b, 108242621), as in step 5 of module M00001.
Step 7: Glycerone phosphate + D-Glyceraldehyde 3-phosphate <=> D-Fructose 1,6-bisphosphate. Reaction R01068 (aldocb, aldob, aldoca, aldoab), as in step 4 of module M00001.
Step 8: D-Fructose 1,6-bisphosphate => D-Fructose 6-phosphate. D-Fructose 1,6-bisphosphate + H2O <=> D-Fructose 6-phosphate + Orthophosphate (R00762, EC 3.1.3.11). Catalysed by fructose-1,6-bisphosphatase I: fbp1b (108242589), fbp2 (108245833), fbp1a (108245889).

Pyruvate oxidation, pyruvate => acetyl-CoA (module M00307, complete in this genome)
Step 1: Pyruvate + Thiamin diphosphate => 2-(alpha-Hydroxyethyl)thiamine diphosphate. Pyruvate + Thiamin diphosphate <=> 2-(alpha-Hydroxyethyl)thiamine diphosphate + CO2 (R00014, EC 1.2.4.1). Catalysed by pyruvate dehydrogenase E1 component subunit alpha: 108228673, pdha1a (108237003); pyruvate dehydrogenase E1 component subunit beta: pdhb (108243625).
Step 2: 2-(alpha-Hydroxyethyl)thiamine diphosphate + Enzyme N6-(lipoyl)lysine <=> [Dihydrolipoyllysine-residue acetyltransferase] S-acetyldihydrolipoyllysine + Thiamin diphosphate (R03270, EC 1.2.4.1). Catalysed by pyruvate dehydrogenase E1 component subunit alpha: 108228673, pdha1a; pyruvate dehydrogenase E1 component subunit beta: pdhb.
Step 3: [Dihydrolipoyllysine-residue acetyltransferase] S-acetyldihydrolipoyllysine <=> Acetyl-CoA + Enzyme N6-(dihydrolipoyl)lysine. Acetyl-CoA + Enzyme N6-(dihydrolipoyl)lysine <=> CoA + [Dihydrolipoyllysine-residue acetyltransferase] S-acetyldihydrolipoyllysine (R02569, EC 2.3.1.12). Catalysed by pyruvate dehydrogenase E2 component (dihydrolipoyllysine-residue acetyltransferase): dlat (108236958).
  Alternative to steps 1-3: Pyruvate => Acetyl-CoA. Pyruvate + CoA + NAD+ <=> Acetyl-CoA + CO2 + NADH + H+ (R00209, EC 1.2.1.104). Catalysed by pyruvate dehydrogenase E1 component subunit alpha: 108228673, pdha1a; pyruvate dehydrogenase E1 component subunit beta: pdhb; dihydrolipoyl dehydrogenase: dldh (108250022); pyruvate dehydrogenase E2 component (dihydrolipoyllysine-residue acetyltransferase): dlat.
Step 4: Enzyme N6-(dihydrolipoyl)lysine <=> Enzyme N6-(lipoyl)lysine. Enzyme N6-(dihydrolipoyl)lysine + NAD+ <=> Enzyme N6-(lipoyl)lysine + NADH + H+ (R07618, EC 1.8.1.4). Catalysed by dihydrolipoyl dehydrogenase: dldh.

Further reactions
  alpha-D-Glucose <=> beta-D-Glucose (R01602, EC 5.1.3.3). Catalysed by aldose 1-epimerase: galm (108242788).
  beta-D-Glucose => beta-D-Glucose 6-phosphate. ATP + beta-D-Glucose <=> ADP + beta-D-Glucose 6-phosphate (R01600, EC 2.7.1.1, 2.7.1.2). Catalysed by hexokinase: 108228271, 108228305, hk2, hk1, 108237421, 108245317; glucokinase: gck.
  beta-D-Glucose <=> beta-D-Glucose 6-phosphate. beta-D-Glucose + ADP <=> beta-D-Glucose 6-phosphate + AMP (R09086, EC 2.7.1.147). Catalysed by ADP-dependent glucokinase: adpgk2, adpgk.
  alpha-D-Glucose 6-phosphate => alpha-D-Glucose. alpha-D-Glucose 6-phosphate + H2O <=> alpha-D-Glucose + Orthophosphate (R01788, EC 3.1.3.9). Catalysed by glucose-6-phosphatase: 108240742, g6pc1a.1 (108246067), g6pc1a.2 (108246197), g6pc3 (108246894).
  alpha-D-Glucose 6-phosphate <=> beta-D-Glucose 6-phosphate (R02739, EC 5.3.1.9). Catalysed by glucose-6-phosphate isomerase: gpia, gpib.
  alpha-D-Glucose 6-phosphate <=> beta-D-Fructose 6-phosphate (R02740, EC 5.3.1.9). Catalysed by glucose-6-phosphate isomerase: gpia, gpib.
  3-Phospho-D-glyceroyl phosphate <=> 2,3-Bisphospho-D-glycerate (R01662, EC 5.4.2.4). Catalysed by bisphosphoglycerate/phosphoglycerate mutase: bpgm.
  2,3-Bisphospho-D-glycerate <=> 3-Phospho-D-glycerate. 2,3-Bisphospho-D-glycerate + Protein histidine <=> 3-Phospho-D-glycerate + Protein N(tau)-phospho-L-histidine (R01516, EC 5.4.2.11). Catalysed by bisphosphoglycerate/phosphoglycerate mutase: bpgm.
  2,3-Bisphospho-D-glycerate => 2-Phospho-D-glycerate. 2,3-Bisphospho-D-glycerate + H2O <=> 2-Phospho-D-glycerate + Orthophosphate (R09532, EC 3.1.3.80). Catalysed by multiple inositol-polyphosphate phosphatase / 2,3-bisphosphoglycerate 3-phosphatase: 108242898, minpp1b (108251380).
  Acetate => Acetyl-CoA. ATP + Acetate + CoA <=> AMP + Diphosphate + Acetyl-CoA (R00235, EC 6.2.1.1). Catalysed by acetyl-CoA synthetase: acss2l (108232769), acss1 (108242470), 108246748, acss2 (108250199).
  Acetaldehyde <=> Acetate. Acetaldehyde + NAD+ + H2O <=> Acetate + NADH + H+ (R00710, EC 1.2.1.3). Catalysed by aldehyde dehydrogenase (NAD+): aldh3a2b (108238888), 108239344, 108239348, 108249480, aldh16a1 (108249597); aldehyde dehydrogenase family 9 member A1: aldh9a1b (108238305), aldh9a1a.1 (108246250); aldehyde dehydrogenase family 7 member A1: aldh7a1 (108230647).
  Acetaldehyde <=> Acetate. Acetaldehyde + NADP+ + H2O <=> Acetate + NADPH + H+ (R00711, EC 1.2.1.5). Catalysed by aldehyde dehydrogenase (NAD(P)+): aldh3b4 (108234466), aldh3b1 (108248183).
  (S)-Lactate <=> Pyruvate. (S)-Lactate + NAD+ <=> Pyruvate + NADH + H+ (R00703, EC 1.1.1.27). Catalysed by L-lactate dehydrogenase: ldhbb (108230147), ldha (108239988), ldhba (108241895).
  Ethanol <=> Acetaldehyde. Ethanol + NADP+ <=> Acetaldehyde + NADPH + H+ (R00746, EC 1.1.1.2). Catalysed by alcohol dehydrogenase (NADP+): akr1a1a (108234548), akr1a1b (108244962).
  Ethanol <=> Acetaldehyde. Ethanol + NAD+ <=> Acetaldehyde + NADH + H+ (R00754, EC 1.1.1.1). Catalysed by S-(hydroxymethyl)glutathione dehydrogenase / alcohol dehydrogenase: 108236667, 108236668, 108241772, 108241773, 108241776, 108241777.
  D-Glucose 1-phosphate <=> alpha-D-Glucose 6-phosphate (R00959, EC 5.4.2.2). Catalysed by phosphoglucomutase: 108238311, pgm1 (108238451); phosphoglucomutase / phosphopentomutase: pgm2 (108231806).

Modules complete in this genome
  Glycolysis, core module involving three-carbon compounds (M00002)
  Gluconeogenesis, oxaloacetate => fructose-6P (M00003)
  Glycolysis (Embden-Meyerhof pathway), glucose => pyruvate (M00001)
  Pyruvate oxidation, pyruvate => acetyl-CoA (M00307)
